2-deoxy-D-ribose 1-phosphate degradation in Pontiella sulfatireligans

Class: Carbohydrate degradation. Proteins placed by automatic annotation (unreviewed entries).

Sub-pathway: D-glyceraldehyde 3-phosphate and acetaldehyde from 2-deoxy-alpha-D-ribose 1-phosphate
Step 2 of 2: deoxyribose-phosphate aldolase (EC 4.1.2.4). Genes: deoC1 (SCARR_05491, A0A6C2UW22)
  2-deoxy-D-ribose 5-phosphate = D-glyceraldehyde 3-phosphate + acetaldehyde [RHEA:12821]
